Vesicle trafficking > endocytic trafficking > ESCRT-mediated sorting > ESCRT-I complex > component VPS23
Brassica rapa, MapMan bin assignment (PLAZA 5.0)

Identifier: 22.4.1.1.1
Parent bin: Vesicle trafficking > endocytic trafficking > ESCRT-mediated sorting > ESCRT-I complex

Genes assigned to this bin (2):
- BraA02t05195Z
- BraA03t12916Z
